Methionine and cysteine metabolism in Psychrobacter glaciei
Subsystem of Psychrobacter_glaciei_A18_bc62_testmultiplegenomes (TheMEMOLab/SalmonMicrobialGenomeAtlas_SMGA), a genome-scale metabolic model of Psychrobacter glaciei. It holds 18 reactions and 21 genes.

- 5 Methyltetrahydropteroyltri L glutamate + S-Adenosyl-L-homocysteine + H+ ⇌ S-Adenosyl-L-methionine + Tetrahydropteroyltri L glutamate in the cytosol. Methyltransferase, encoded by Psychrobacter_glaciei_A18_bc62__testmultiplegenomes.RAST.CDS.922 or Psychrobacter_glaciei_A18_bc62__testmultiplegenomes.RAST.CDS.921.
- S-Adenosyl-L-homocysteine + H2O ⇌ Adenosine + L-homocysteine in the cytosol. Adenosylhomocysteinase, encoded by Psychrobacter_glaciei_A18_bc62__testmultiplegenomes.RAST.CDS.996.
- O-Acetyl-L-homoserine + Reduced thioredoxin + thiosulfate(2-) ⇌ Acetate + H+ + L-homocysteine + Sulfite + Oxidized thioredoxin in the cytosol. O-Acetyl-L-homoserine acetate-lyase, encoded by Psychrobacter_glaciei_A18_bc62__testmultiplegenomes.RAST.CDS.1616 or Psychrobacter_glaciei_A18_bc62__testmultiplegenomes.RAST.CDS.64.
- 5-Methyltetrahydrofolate + L-homocysteine ⇌ H+ + L-methionine + 5,6,7,8-Tetrahydrofolate in the cytosol. 5-MethyltetrahydrofolateL-homocysteine S-methyltransferase, encoded by Psychrobacter_glaciei_A18_bc62__testmultiplegenomes.RAST.CDS.2125 or Psychrobacter_glaciei_A18_bc62__testmultiplegenomes.RAST.CDS.2124.
- ATP + H2O + L-methionine → S-Adenosyl-L-methionine + phosphate + Diphosphate in the cytosol. Methionine Adenosyltransferase (EC 2.5.1.6), encoded by Psychrobacter_glaciei_A18_bc62__testmultiplegenomes.RAST.CDS.713.
- L-Methionine Sulfoxide + Reduced thioredoxin ⇌ H2O + L-methionine + Oxidized thioredoxin in the cytosol. L-methionine-S-oxide reductase, reversible, encoded by Psychrobacter_glaciei_A18_bc62__testmultiplegenomes.RAST.CDS.1019 or Psychrobacter_glaciei_A18_bc62__testmultiplegenomes.RAST.CDS.20.
- 5 Methyltetrahydropteroyltri L glutamate + L-homocysteine → L-methionine + Tetrahydropteroyltri L glutamate in the cytosol. 5 methyltetrahydropteroyltriglutamate homocysteine S methyltransferase, encoded by Psychrobacter_glaciei_A18_bc62__testmultiplegenomes.RAST.CDS.922 or Psychrobacter_glaciei_A18_bc62__testmultiplegenomes.RAST.CDS.921.
- Acetyl-CoA + L-homoserine ⇌ O-Acetyl-L-homoserine + CoA in the cytosol. homoserine O-trans-acetylase (EC 2.3.1.31), encoded by Psychrobacter_glaciei_A18_bc62__testmultiplegenomes.RAST.CDS.2183.
- O-Acetyl-L-homoserine + Hydrogen sulfide → Acetate + H+ + L-homocysteine in the cytosol. O-acetylhomoserine (thiol)-lyase (EC 2.5.1.49), encoded by Psychrobacter_glaciei_A18_bc62__testmultiplegenomes.RAST.CDS.1616 or Psychrobacter_glaciei_A18_bc62__testmultiplegenomes.RAST.CDS.64.
- glutaredoxin (reduced) + Phosphoadenosine phosphosulfate → glutaredoxin (oxidized) + 2 H+ + adenosine 3,5-bismonophosphate(4-) + Sulfite in the cytosol. phosphoadenylyl-sulfate reductase (glutaredoxin) (EC 1.8.4.8), encoded by Psychrobacter_glaciei_A18_bc62__testmultiplegenomes.RAST.CDS.1792.
- Phosphoadenosine phosphosulfate + Reduced thioredoxin → 2 H+ + adenosine 3,5-bismonophosphate(4-) + Sulfite + Oxidized thioredoxin in the cytosol. RE3009C, encoded by Psychrobacter_glaciei_A18_bc62__testmultiplegenomes.RAST.CDS.1061 or Psychrobacter_glaciei_A18_bc62__testmultiplegenomes.RAST.CDS.2959.
- Acetyl-CoA + L-serine → O-Acetyl-L-serine + CoA in the cytosol. Serine acetyltransferase (EC 2.3.1.30), encoded by Psychrobacter_glaciei_A18_bc62__testmultiplegenomes.RAST.CDS.1321.
- O-Acetyl-L-serine + Hydrogen sulfide → Acetate + L-cysteine + H+ in the cytosol. cysteine synthase (EC 2.5.1.47, 2.5.1.65), encoded by Psychrobacter_glaciei_A18_bc62__testmultiplegenomes.RAST.CDS.2220.
- 2-Oxoglutarate + L-cysteine ⇌ L-glutamate + 3-mercaptopyruvate in the cytosol. Cysteine Transaminase (EC 2.6.1.1, 2.6.1.3), encoded by Psychrobacter_glaciei_A18_bc62__testmultiplegenomes.RAST.CDS.955 or Psychrobacter_glaciei_A18_bc62__testmultiplegenomes.RAST.CDS.593.
- L-cysteine + O-Succinyl-L-homoserine → L-cystathionine + H+ + Succinate in the cytosol. O-succinylhomoserine lyase (L-cysteine) (EC 2.5.1.48), encoded by Psychrobacter_glaciei_A18_bc62__testmultiplegenomes.RAST.CDS.1616 or Psychrobacter_glaciei_A18_bc62__testmultiplegenomes.RAST.CDS.64.
- L-cystathionine + H2O → L-homocysteine + Ammonium + Pyruvate in the cytosol. cystathionine b-lyase (EC 4.4.1.8), encoded by Psychrobacter_glaciei_A18_bc62__testmultiplegenomes.RAST.CDS.2719.
- Hydrogen sulfide + O-Succinyl-L-homoserine → H+ + L-homocysteine + Succinate in the cytosol. O-succinylhomoserine lyase (H2S), irreversible (EC 2.5.1.-, 2.5.1.48), encoded by Psychrobacter_glaciei_A18_bc62__testmultiplegenomes.RAST.CDS.1616 or Psychrobacter_glaciei_A18_bc62__testmultiplegenomes.RAST.CDS.64.
- L-serine → Ammonium + Pyruvate in the cytosol. L-Serine Ammonia-Lyase Ec:4.3.1.17, encoded by (Psychrobacter_glaciei_A18_bc62__testmultiplegenomes.RAST.CDS.1337 and Psychrobacter_glaciei_A18_bc62__testmultiplegenomes.RAST.CDS.1337) or Psychrobacter_glaciei_A18_bc62__testmultiplegenomes.RAST.CDS.974.